IMP biosynthesis via de novo pathway in Pannonibacter indicus

Class: Purine metabolism. Proteins placed by automatic annotation (unreviewed entries).

Sub-pathway: IMP from 5-formamido-1-(5-phospho-D-ribosyl)imidazole-4-carboxamide
Step 1 of 1: IMP cyclohydrolase (EC 3.5.4.10); phosphoribosylaminoimidazolecarboxamide formyltransferase (EC 2.1.2.3). Genes: purH (Ga0061067_102527, A0A0K6HSK2)
  IMP + H2O = 5-formamido-1-(5-phospho-D-ribosyl)imidazole-4-carboxamide [RHEA:18445]
  (6R)-10-formyltetrahydrofolate + 5-amino-1-(5-phospho-beta-D-ribosyl)imidazole-4-carboxamide = 5-formamido-1-(5-phospho-D-ribosyl)imidazole-4-carboxamide + (6S)-5,6,7,8-tetrahydrofolate [RHEA:22192]

Sub-pathway: N(1)-(5-phospho-D-ribosyl)glycinamide from 5-phospho-alpha-D-ribose 1-diphosphate
Step 1 of 2: amidophosphoribosyltransferase (EC 2.4.2.14). Genes: purF (Ga0061067_10485, A0A0K6HXU0)
  5-phospho-beta-D-ribosylamine + L-glutamate + diphosphate = 5-phospho-alpha-D-ribose 1-diphosphate + L-glutamine + H2O [RHEA:14905]
Step 2 of 2: phosphoribosylamine--glycine ligase (EC 6.3.4.13). Genes: purD (Ga0061067_103314, A0A0K6HUT5)
  5-phospho-beta-D-ribosylamine + glycine + ATP = N(1)-(5-phospho-beta-D-ribosyl)glycinamide + ADP + phosphate + H(+) [RHEA:17453]

Sub-pathway: N(2)-formyl-N(1)-(5-phospho-D-ribosyl)glycinamide from N(1)-(5-phospho-D-ribosyl)glycinamide (10-formyl THF route)
Step 1 of 1: phosphoribosylglycinamide formyltransferase 1 (EC 2.1.2.2). Genes: purN (Ga0061067_104228, A0A0K6HYQ6)
  N(1)-(5-phospho-beta-D-ribosyl)glycinamide + (6R)-10-formyltetrahydrofolate = N(2)-formyl-N(1)-(5-phospho-beta-D-ribosyl)glycinamide + (6S)-5,6,7,8-tetrahydrofolate + H(+) [RHEA:15053]

Sub-pathway: 5-amino-1-(5-phospho-D-ribosyl)imidazole from N(2)-formyl-N(1)-(5-phospho-D-ribosyl)glycinamide
Step 1 of 2: phosphoribosylformylglycinamidine synthase (EC 6.3.5.3). Genes: purS (Ga0061067_10110, A0A0K6HLG4), purL (Ga0061067_10117, A0A0K6HLJ9)
  N(2)-formyl-N(1)-(5-phospho-beta-D-ribosyl)glycinamide + L-glutamine + ATP + H2O = 2-formamido-N(1)-(5-O-phospho-beta-D-ribosyl)acetamidine + L-glutamate + ADP + phosphate + H(+) [RHEA:17129]
Step 1 of 2: phosphoribosylformylglycinamidine synthase (EC 6.3.5.3); glutaminase (EC 3.5.1.2). Genes: purQ (Ga0061067_10111, A0A0K6HKU4)
  N(2)-formyl-N(1)-(5-phospho-beta-D-ribosyl)glycinamide + L-glutamine + ATP + H2O = 2-formamido-N(1)-(5-O-phospho-beta-D-ribosyl)acetamidine + L-glutamate + ADP + phosphate + H(+) [RHEA:17129]
  L-glutamine + H2O = L-glutamate + NH4(+) [RHEA:15889]
Step 2 of 2: phosphoribosylformylglycinamidine cyclo-ligase (EC 6.3.3.1). Genes: purM (Ga0061067_104229, A0A0K6HYP7)
  2-formamido-N(1)-(5-O-phospho-beta-D-ribosyl)acetamidine + ATP = 5-amino-1-(5-phospho-beta-D-ribosyl)imidazole + ADP + phosphate + H(+) [RHEA:23032]

Sub-pathway: 5-amino-1-(5-phospho-D-ribosyl)imidazole-4-carboxylate from 5-amino-1-(5-phospho-D-ribosyl)imidazole (N5-CAIR route)
Step 1 of 2: 5-(carboxyamino)imidazole ribonucleotide synthase (EC 6.3.4.18). Genes: purK (Ga0061067_110105, A0A0K6I6C9)
  5-amino-1-(5-phospho-beta-D-ribosyl)imidazole + hydrogencarbonate + ATP = 5-carboxyamino-1-(5-phospho-D-ribosyl)imidazole + ADP + phosphate + 2 H(+) [RHEA:19317]
Step 2 of 2: 5-(carboxyamino)imidazole ribonucleotide mutase (EC 5.4.99.18). Genes: purE (Ga0061067_110104, A0A0K6I5Z4)
  5-carboxyamino-1-(5-phospho-D-ribosyl)imidazole + H(+) = 5-amino-1-(5-phospho-D-ribosyl)imidazole-4-carboxylate [RHEA:13193]

Sub-pathway: 5-amino-1-(5-phospho-D-ribosyl)imidazole-4-carboxamide from 5-amino-1-(5-phospho-D-ribosyl)imidazole-4-carboxylate
Step 1 of 2: phosphoribosylaminoimidazolesuccinocarboxamide synthase (EC 6.3.2.6). Genes: purC (Ga0061067_1019, A0A0K6HLA1)
  5-amino-1-(5-phospho-D-ribosyl)imidazole-4-carboxylate + L-aspartate + ATP = (2S)-2-[5-amino-1-(5-phospho-beta-D-ribosyl)imidazole-4-carboxamido]succinate + ADP + phosphate + 2 H(+) [RHEA:22628]
Step 2 of 2: adenylosuccinate lyase (EC 4.3.2.2). Genes: Ga0061067_1014 (A0A0K6HLF4)
  N(6)-(1,2-dicarboxyethyl)-AMP = fumarate + AMP [RHEA:16853]
  (2S)-2-[5-amino-1-(5-phospho-beta-D-ribosyl)imidazole-4-carboxamido]succinate = 5-amino-1-(5-phospho-beta-D-ribosyl)imidazole-4-carboxamide + fumarate [RHEA:23920]

Sub-pathway: formate from 10-formyl-5,6,7,8-tetrahydrofolate
Step 1 of 1: formyltetrahydrofolate deformylase (EC 3.5.1.10). Genes: purU (Ga0061067_106184, A0A0K6I1Q6), purU (Ga0061067_109103, A0A0K6I596)
  (6R)-10-formyltetrahydrofolate + H2O = (6S)-5,6,7,8-tetrahydrofolate + formate + H(+) [RHEA:19833]
